# Cytoskeleton organisation > microtubular network > microtubule Tubulin heterodimer formation

Organism: Oryza sativa Kitaake
Source: MapMan bin assignment (PLAZA 5.0)

Cytoskeleton organisation > microtubular network > microtubule Tubulin heterodimer formation > gamma-Tubulin Ring Complex (gamma-TuRC) (8):
OsKitaake04g187500, OsKitaake04g228700, OsKitaake12g204200, OsKitaake09g028800, OsKitaake05g043300, OsKitaake09g118300, OsKitaake02g190500, OsKitaake05g041600

Cytoskeleton organisation > microtubular network > microtubule Tubulin heterodimer formation > Augmin gamma-Tubulin Ring Complex recruiting complex (12):
- OsKitaake01g414100
- OsKitaake02g015000
- OsKitaake02g149500
- OsKitaake03g226300
- OsKitaake03g226400
- OsKitaake03g396200
- OsKitaake06g060600
- OsKitaake07g055900
- OsKitaake08g066200
- OsKitaake08g080500
- OsKitaake09g085500
- OsKitaake09g103600

Cytoskeleton organisation > microtubular network > microtubule Tubulin heterodimer formation > CCT-interacting tubulin folding cofactor (PLP3) (2):
OsKitaake05g089100 OsKitaake11g191700

Identifier: 20.1.2
Parent bin: Cytoskeleton organisation > microtubular network
Child terms with annotated genes: Cytoskeleton organisation > microtubular network > microtubule Tubulin heterodimer formation > gamma-Tubulin Ring Complex (gamma-TuRC) (8); Cytoskeleton organisation > microtubular network > microtubule Tubulin heterodimer formation > Augmin gamma-Tubulin Ring Complex recruiting complex (12); Cytoskeleton organisation > microtubular network > microtubule Tubulin heterodimer formation > CCT-interacting tubulin folding cofactor (PLP3) (2)
